Organism: Trochodendron aralioides
Source: MapMan bin assignment (PLAZA 5.0)

Genes assigned to this bin (2):
- TAR381G1011
- TAR625G0205

MapMan bin: Vesicle trafficking > post-Golgi trafficking > clathrin coated vesicle (CCV) machinery > AP-2 cargo adaptor complex > large subunit beta (AP1/2B)
Identifier: 22.3.1.3.2
Parent bin: Vesicle trafficking > post-Golgi trafficking > clathrin coated vesicle (CCV) machinery > AP-2 cargo adaptor complex
